glycerol degradation to butanol in Desmarestia herbacea
Subsystem of 16bestgem Desmarestia herbacea MALE, a genome-scale metabolic model of Desmarestia herbacea. It holds 6 reactions and 38 genes.

1. 2-Phospho-D-glycerate hydro-lyase
   2-phospho-D-glycerate ⇌ phosphoenolpyruvate + H2O  (cytosol)
   Genes: (D_herbacea_M_contig44_10886_1) or (D_herbacea_M_contig217_5759_1) or (D_herbacea_M_contig129_1887_1) or (D_herbacea_M_contig258_6879_1)

2. ATP:pyruvate O2-phosphotransferase
   H+ + phosphoenolpyruvate + ADP → pyruvate + ATP  (cytosol)
   Genes: (D_herbacea_M_contig217_5758_1) or (D_herbacea_M_contig91_15769_1) or (D_herbacea_M_contig152_3025_1) or (D_herbacea_M_contig428_10711_1) or (D_herbacea_M_contig39_9935_1)

3. phosphoglycerate mutase
   2-phospho-D-glycerate ⇌ 3-phospho-D-glycerate  (cytosol)
   Genes: (D_herbacea_M_contig125_1721_1) or (D_herbacea_M_contig71_14339_1) or (D_herbacea_M_contig61_13448_1 and D_herbacea_M_contig214_5676_1) or (D_herbacea_M_contig114_1230_1) or (D_herbacea_M_contig61_13448_1) or (D_herbacea_M_contig41_10411_1) or (D_herbacea_M_contig100_387_1) or (D_herbacea_M_contig39_9895_1) or (D_herbacea_M_contig25_6683_1) or (D_herbacea_M_contig40_10259_1) or (D_herbacea_M_contig192_4574_1) or (D_herbacea_M_contig125_1741_1)

4. ATP:3-phospho-D-glycerate 1-phosphotransferase
   3-phospho-D-glycerate + ATP ⇌ 3-phospho-D-glyceroyl phosphate + ADP  (cytosol)
   Genes: (D_herbacea_M_contig6_13335_1) or (D_herbacea_M_contig268_7239_1) or (D_herbacea_M_contig54_12467_1) or (D_herbacea_M_contig216_5733_1) or (D_herbacea_M_contig137_2265_1) or (D_herbacea_M_contig423_10670_1) or (D_herbacea_M_contig4_10080_1) or (D_herbacea_M_contig59_13127_1) or (D_herbacea_M_contig423_10670_1 and D_herbacea_M_contig54_12467_1) or (D_herbacea_M_contig273_7439_1 and D_herbacea_M_contig268_7239_1)

5. D-Glyceraldehyde-3-phosphate:NAD+ oxidoreductase(phosphorylating)
   D-glyceraldehyde 3-phosphate + phosphate + NAD+ ⇌ H+ + 3-phospho-D-glyceroyl phosphate + NADH  (cytosol)
   Genes: (D_herbacea_M_contig333_8919_1) or (D_herbacea_M_contig38_9726_1) or (D_herbacea_M_contig167_3670_1) or (D_herbacea_M_contig157_3166_1) or (D_herbacea_M_contig195_4680_1) or (D_herbacea_M_contig172_3921_1)

6. D-Glyceraldehyde-3-phosphate ketol-isomerase
   D-glyceraldehyde 3-phosphate ⇌ glycerone phosphate  (cytosol)
   Genes: (D_herbacea_M_contig162_3496_1) or (D_herbacea_M_contig38_9726_1) or (D_herbacea_M_contig172_3921_1) or (D_herbacea_M_contig182_4310_1) or (D_herbacea_M_contig162_3496_1 and D_herbacea_M_contig182_4310_1) or (D_herbacea_M_contig268_7239_1)